# Phosphotransferase system (PTS) - Sphingopyxis fribergensis
KEGG pathway sphk02060
Organism: Sphingopyxis fribergensis (Prokaryotes > Bacteria > Alphaproteobacteria > Sphingopyxis)
Projected from a reference pathway through KEGG orthologs, so not all of it need apply to this organism.
Class: Environmental Information Processing > Membrane transport

The phosphoenolpyruvate (PEP)-dependent phosphotransferase system (PTS) is a major mechanism used by bacteria for uptake of carbohydrates, particularly hexoses, hexitols, and disaccharides, where the source of energy is from PEP. The PTS consists of two general components, enzyme I (EI) and histidine phosphocarrier protein (HPr), and of membrane-bound sugar specific permeases (enzymes II). Each enzyme II (EII) complex consists of one or two hydrophobic integral membrane domains (domains C and D) and two hydrophilic domains (domains A and B). EII complexes may exist as distinct proteins or as a single multidomain protein. The PTS catalyzes the uptake of carbohydrates and their conversion into their respective phosphoesters during transport. There are four successive phosphoryl transfers in the PTS. Initial autophosphorylation of EI, using PEP as a substrate, is followed by transfer of the phosphoryl group from EI to HPr. EIIA catalyzes the self-phosphoryl transfer from HPr after which the phosphoryl group is transferred to histidine or cysteine residues of EIIB. The sugar is transported through the membrane-bound EIIC and is phosphorylated by the appropriate sugar-specific EIIB.

[Interactions and regulation (reference wiring, genes placed by orthology)]
* Key: -> activation, -| inhibition, => induced expression, =| repressed expression, --- binding, -+- dissociation, ..> indirect effect, -/- lost interaction, ... state change.
* SKP52_18420 [ptsH] -> SKP52_12865 [nagE]; SKP52_18415 [manXa] (phosphorylation)
* SKP52_18415 [manXa] is linked to D-Mannose 6-phosphate (relation type not given)
* SKP52_12865 [nagE] is linked to N-Acetyl-D-glucosamine 6-phosphate (relation type not given)
* D-Mannose is linked to SKP52_18415 [manXa] (relation type not given)
* N-Acetyl-D-glucosamine is linked to SKP52_12865 [nagE] (relation type not given)
* Nitrogen is linked to SKP52_20825 [ptsN] (relation type not given)

[Genes]
* SKP52_18420: hypothetical protein [K02784]
* SKP52_12865: PTS system, N-acetylglucosamine-specific IIBC component [K02804; EC 2.7.1.193]
* SKP52_18415: PTS system fructose subfamily transporter subunit IIA [K02793; EC 2.7.1.191]
* SKP52_12860: phosphoenolpyruvate-protein phosphotransferase [K23993; EC 2.7.3.9, 2.7.1.202]
* SKP52_14460: phosphoenolpyruvate-protein phosphotransferase PtsP [K08484; EC 2.7.3.9]
* SKP52_20825: putative PTS IIA-like nitrogen-regulatory protein PtsN [K02806; EC 2.7.1.-]
